MapMan bin: Lipid metabolism > fatty acid biosynthesis > endoplasmic reticulum-localized fatty acid elongase (FAE) system > fatty acid elongation complex > enoyl-CoA reductase (ECR)
Species: Gossypium hirsutum
Database: MapMan bin assignment (PLAZA 5.0)
Identifier: 5.1.6.1.3
Parent bin: Lipid metabolism > fatty acid biosynthesis > endoplasmic reticulum-localized fatty acid elongase (FAE) system > fatty acid elongation complex

Genes assigned to this bin (4):
Gohir.A05G349500, Gohir.A10G218500, Gohir.D04G062800, Gohir.D10G228100
